Organism: Kutzneria albida DSM 43870, genome GCF_000525635.1 (Actinomycetota); 10 of 11 orthologous groups of one pathway present.

- IlvA, Threonine deaminase (COG1171; EC 4.3.1.19): KALB_RS04220 (WP_025354478.1, 402 aa), KALB_RS32870 (WP_025359922.1, 321 aa), KALB_RS35560 (WP_030107847.1, 312 aa), KALB_RS36620 (WP_042221189.1, 300 aa)
- IlvB, Acetolactate synthase large subunit (COG0028; EC 2.2.1.6): KALB_RS13700 (WP_025356285.1, 528 aa), KALB_RS14075 (WP_025356355.1, 529 aa), KALB_RS22645 (WP_025357996.1, 596 aa), KALB_RS23125 (WP_025358089.1, 580 aa), KALB_RS36445 (WP_025360612.1, 580 aa)
- IlvH, Acetolactate synthase small subunit (COG0440; EC 2.2.1.6): KALB_RS36440 (WP_025360611.1, 168 aa)
- IlvC, Ketol-acid reductoisomerase (COG0059; EC 1.1.1.86): KALB_RS36435 (WP_025360610.1, 337 aa)
- IlvD, Dihydroxyacid dehydratase (COG0129; EC 4.2.1.9): KALB_RS02475 (WP_025354142.1, 570 aa), KALB_RS14120 (WP_025356364.1, 569 aa), KALB_RS32850 (WP_148309748.1, 615 aa), KALB_RS36455 (WP_025360614.1, 614 aa)
- LeuA, Isopropylmalate synthase (COG0119; EC 2.3.3.13): KALB_RS01340 (WP_025353924.1, 594 aa), KALB_RS12380 (WP_158510741.1, 308 aa), KALB_RS25315 (WP_025358507.1, 336 aa), KALB_RS27230 (WP_042220837.1, 382 aa), KALB_RS36395 (WP_025360602.1, 540 aa), KALB_RS39120 (WP_025361131.1, 313 aa)
- LeuC, 3-isopropylmalate dehydratase large subunit (COG0065; EC 4.2.1.33): KALB_RS36350 (WP_025360595.1, 467 aa)
- LeuD, 3-isopropylmalate dehydratase small subunit (COG0066; EC 4.2.1.33): KALB_RS36345 (WP_025360594.1, 200 aa)
- IlvE, Branched-chain amino acid aminotransferase (COG0115; EC 2.6.1.42): KALB_RS09600 (WP_025355504.1, 366 aa), KALB_RS21945 (WP_025357864.1, 318 aa), KALB_RS30110 (WP_025359401.1, 350 aa), KALB_RS41915 (WP_025361664.1, 280 aa)
- AspB, Alanine aminotransferase (COG0436; EC 2.6.1.2): KALB_RS04635 (WP_025354559.1, 359 aa), KALB_RS10725 (WP_052360448.1, 376 aa), KALB_RS21220 (WP_025357725.1, 396 aa), KALB_RS27960 (WP_025358989.1, 493 aa), KALB_RS40590 (WP_201771870.1, 409 aa), KALB_RS41350 (WP_025361558.1, 387 aa), KALB_RS42195 (WP_025361719.1, 384 aa)
Not found in this genome: TyrB (COG1448)

Pathway or system: Isoleucine, leucine, valine biosynthesis.
